A KEGG organism pathway
Organism: Methylocystis heyeri (Prokaryotes > Bacteria > Alphaproteobacteria > Methylocystis)
The steps and any description are KEGG's general ones. This genome's genes are matched to them by orthology.
Only part of this genome's gene assignments is listed here.

## Genes
  H2LOC_009760: flagellar export protein FliJ [K02413]
  rpoD (H2LOC_018640): RNA polymerase primary sigma factor [K03086]
  rpoN (H2LOC_019005): RNA polymerase sigma-54 factor [K03092]

Name of this pathway: Flagellar assembly - Methylocystis heyeri
KEGG pathway mhey02040
Class: Cellular Processes > Cell motility
